Tetrapyrrole biosynthesis I

Organism: Avena sativa
Source: Plant Reactome R-ASA-4827054; GO: tetrapyrrole biosynthetic process (GO:0033014)

Inferred computationally, by protein orthology, from the curated rice pathway; names of forms and residue numbers follow that pathway's proteins.

Parent pathway: Cofactor biosyntheses

Steps in order:

1. glutamate-1-semialdehyde 2,1-aminomutase
Reaction: glutamate-1-semialdehyde -> 5-amino-levulinate
Compartment: plastid stroma
Catalysed by: Homologues of glutamate-1-semialdehyde 2,1-aminomutase (LOC_OS08G41990.1), glutamate-1-semialdehyde 2,1-aminomutase activity (EC 5.4.3.8)
Where:
  glutamate-1-semialdehyde = (S)-4-amino-5-oxopentanoic acid
  5-amino-levulinate = 5-ammoniolevulinate
  Homologues of glutamate-1-semialdehyde 2,1-aminomutase (LOC_OS08G41990.1) = any of AVESA.00001b.r3.7Ag0001638, AVESA.00001b.r3.5Cg0000151, AVESA.00001b.r3.7Dg0000618
Next: step 2

2. porphobilinogen synthase
Reaction: 2 5-amino-levulinate -> PBG + 2 H2O
Compartment: plastid stroma
Catalysed by: Homologues of porphobilinogen synthase (LOC_OS06G49110.1), porphobilinogen synthase activity (EC 4.2.1.24)
Where:
  PBG = porphobilinogen(1-)
  Homologues of porphobilinogen synthase (LOC_OS06G49110.1) = any of AVESA.00001b.r3.2Ag0002692, AVESA.00001b.r3.7Dg0002298, AVESA.00001b.r3.6Cg0000484
Next: step 3

3. hydroxymethylbilane synthase
Reaction: 4 PBG + H2O -> 4 NH3 + HMBL
Compartment: plastid stroma
Catalysed by: Homologues of hydroxymethylbilane synthase (LOC_OS02G07230.1), hydroxymethylbilane synthase activity (EC 2.5.1.61)
Where:
  HMBL = preuroporphyrinogen(8-)
  Homologues of hydroxymethylbilane synthase (LOC_OS02G07230.1) = any of AVESA.00001b.r3.6Cg0001833, AVESA.00001b.r3.6Ag0000090, AVESA.00001b.r3.2Dg0000998
Next: step 4

4. uroporphyrinogen-III synthase
Reaction: HMBL -> H2O + uroporphyrinogen-III
Compartment: plastid stroma
Catalysed by: AVESA.00001b.r3.1Dg0003194, uroporphyrinogen-III synthase activity (EC 4.2.1.75)

Genes (10): AVESA.00001b.r3.1Dg0003194, AVESA.00001b.r3.2Ag0002692, AVESA.00001b.r3.2Dg0000998, AVESA.00001b.r3.5Cg0000151, AVESA.00001b.r3.6Ag0000090, AVESA.00001b.r3.6Cg0000484, AVESA.00001b.r3.6Cg0001833, AVESA.00001b.r3.7Ag0001638, AVESA.00001b.r3.7Dg0000618, AVESA.00001b.r3.7Dg0002298